EMBL GEMs Shimia marina CECT 7688, a genome-scale metabolic model of Shimia marina CECT 7688: subsystems with one or two reactions
The model file names no subsystems; reactions are grouped by the subsystem or pathway that their identifiers have in BiGG, VMH, KEGG or MetaCyc, so a group may be only a fragment of its pathway.

1. 3-oxoadipyl-CoA thiolase, EC 2.3.1.174
   CoA + 3-Oxoadipyl-CoA -> Acetyl-CoA + Succinyl-CoA  (cytosol)
   Genes: WP_058238925.1 or WP_058241401.1
Subsystem: Benzoate degradation

1. 4 amino 5 hydroxymethyl 2 methylpyrimidine synthetase
   5-amino-1-(5-phospho-D-ribosyl)imidazole + H2O -> 4-Amino-5-hydroxymethyl-2-methylpyrimidine + Glycolaldehyde + 0.5 O2 + Phosphate  (cytosol)
Subsystem: Coenzymes and prosthetic groups

1. Phosphoribosylaminoimidazole carboxylase  ATP dependent
   5-amino-1-(5-phospho-D-ribosyl)imidazole + ATP + CO2 + H2O -> 5-amino-1-(5-phospho-D-ribosyl)imidazole-4-carboxylate + ADP + 2 H+ + Phosphate  (cytosol)
   Genes: WP_058239542.1 and WP_058239543.1
Subsystem: Purine metabolism (De novo)

1. D-alanine transaminase, EC 2.6.1.21
   2-Oxoglutarate + D-Alanine <-> D-Glutamate + Pyruvate  (cytosol)
   Genes: WP_058241060.1
Subsystem: Stickland Reaction

1. Alcohol dehydrogenase  glycerol  NADP, EC 1.1.1.72
   D-Glyceraldehyde + H+ + NADPH -> Glycerol + NADP+  (cytosol)
   Genes: WP_058240411.1
2. D-Glyceraldehyde dehydrogenase, EC 1.2.1.3
   D-Glyceraldehyde + H2O + NAD+ -> (R)-Glycerate + 2 H+ + NADH  (cytosol)
   Genes: WP_058238542.1
Subsystem: Glycerolipid metabolism

1. Peroxidase (multiple substrates), EC 1.11.1.7
   Hydrogen peroxide + Methanol -> Formaldehyde + 2 H2O  (cytosol)
   Genes: WP_058239138.1
2. Aldehyde dehydrogenase  formaldehyde  NAD, EC 1.2.1.46
   Formaldehyde + H2O + NAD+ -> Formate + 2 H+ + NADH  (cytosol)
   Genes: WP_058238542.1 or WP_058241252.1
Subsystem: Redox Metabolism

1. Adenosine 5'-phosphosulfate reductase;, EC 1.8.4.10
   Adenosine 5'-phosphosulfate + Reduced thioredoxin -> AMP + 2 H+ + Sulfite + Oxidized thioredoxin  (cytosol)
   Genes: WP_083498790.1
2. Sulfite reductase (NADPH2), EC 1.8.1.2
   5 H+ + 3 NADPH + Sulfite -> 3 H2O + Hydrogen sulfide + 3 NADP+  (cytosol)
   Genes: WP_058237984.1 and WP_058239523.1
Subsystem: Sulfur metabolism

1. Betaine-aldehyde dehydrogenase, EC 1.2.1.8
   Betaine aldehyde + H2O + NAD+ -> Glycine betaine + 2 H+ + NADH  (cytosol)
   Genes: WP_058239299.1 or WP_058240002.1
2. Glycine-cleavage complex, EC 1.4.4.2
   Glycine + H+ + Lipoylprotein -> CO2 + S Aminomethyldihydrolipoylprotein  (cytosol)
Subsystem: Glycine, serine and threonine metabolism

1. Betaine-aldehyde dehydrogenase, EC 1.2.1.8
   Betaine aldehyde + H2O + NADP+ -> Glycine betaine + 2 H+ + NADPH  (cytosol)
   Genes: WP_058239299.1 or WP_058240002.1
2. CHOLINE-SULFATASE-RXN, EC 3.1.6.6
   H2O + Choline sulfate -> Choline + H+ + Sulfate  (cytosol)
   Genes: WP_058239999.1
Subsystem: Alternate Carbon and Nitrogen source, Amines and Polyamines Metabolism

1. Choline dehydrogenase  FAD dependent, EC 1.1.99.1
   Choline + FAD -> Betaine aldehyde + FADH2  (cytosol)
   Genes: WP_058240367.1
Subsystem: Other function

1. Dihydroneopterin aldolase
   Dihydroneopterin -> Glycolaldehyde + 2 Amino 4 hydroxy 6 hydroxymethyl 7 8 dihydropteridine  (cytosol)
2. Dihydropteroate synthase
   4-Aminobenzoate + 2 Amino 4 hydroxy 6 hydroxymethyl 7 8 dihydropteridine -> Dihydropteroate + H2O  (cytosol)
   Genes: WP_058239761.1
Subsystem: Folate biosynthesis

1. D Fructose 1 phosphate D glyceraldehyde 3 phosphate lyase, EC 4.1.2.13
   D-Fructose 1-phosphate <-> Dihydroxyacetone phosphate + D-Glyceraldehyde  (cytosol)
2. Mannose 1 phosphate guanylyltransferase, EC 2.7.7.13
   GTP + H+ + D-Mannose 1-phosphate -> GDP-D-mannose + Diphosphate  (cytosol)
   Genes: WP_058241538.1
Subsystem: Fructose and mannose metabolism

1. Formate dehydrogenase, EC 1.2.1.2
   Formate + NAD+ -> CO2 + NADH  (cytosol)
   Genes: (WP_058238611.1 and WP_058241389.1) or (WP_058241011.1 and WP_058241389.1)
Subsystem: Methane metabolism

1. Formate Dehydrogenase(Ferredoxin dependent)
   CO2 + H+ + Ferredoxin (reduced form 4:2) -> Formate + Ferredoxin (oxidized form 4:2)  (cytosol)
   Genes: WP_058238597.1
Subsystem: Wood Ljungadhl Pathway

1. FMN dependent monooxygenase  taurine
   O2 + Taurine + Flavin mononucleotide reduced -> FMN + H+ + H2O + Sulfite + Aminoacetaldehyde  (cytosol)
2. Sulfite reductase  NADPH2, EC 1.8.1.2
   4 H+ + 3 NADPH + Sulfite -> 3 H2O + Hydrogen sulfide + 3 NADP+  (cytosol)
   Genes: WP_058238104.1
Subsystem: Phosphate and sulfur

1. Quinon:iron(III) oxidoreductase
   2 Fe3+ [extracellular space] + Ubiquinol [cytosol] -> 2 Fe2+ [extracellular space] + 2 H+ [extracellular space] + Ubiquinone [cytosol]
2. NADH dehydrogenase
   3 H+ [cytosol] + NADH [cytosol] + Ubiquinone [cytosol] -> NAD+ [cytosol] + 2 H+ [extracellular space] + Ubiquinol [cytosol]
   Genes: WP_058238610.1
Subsystem: Energy Metabolism

1. FMN reductase  NADPH dependent
   FMN + H+ + NADPH -> NADP+ + Flavin mononucleotide reduced  (cytosol)
Subsystem: Membrane bioenergetics

1. Ferredoxin---NADP+ reductase, EC 1.18.1.2
   H+ + NADP+ + 2 Reduced ferredoxin <-> NADPH + 2 Oxidized ferredoxin  (cytosol)
Subsystem: Photosynthesis

1. GADktpp, EC 1.1.99.3
   FAD [cytosol] + D-Gluconate [periplasm] <-> FADH2 [cytosol] + 2-Dehydro-D-gluconate [periplasm]
   Genes: WP_046212312.1 and WP_058239274.1
Subsystem: Glycolysis

1. Glycine cleavage complex, EC 2.1.2.10
   5,6,7,8-Tetrahydrofolate + S Aminomethyldihydrolipoylprotein -> 5,10-Methylenetetrahydrofolate + Ammonium + Dihydrolipolprotein  (cytosol)
   Genes: WP_058238953.1 or (WP_058238953.1 and WP_058239155.1)
Subsystem: One carbon pool by folate

1. GGLUCT2
   5 L Glutamyl L alanine -> L-Alanine + 5-Oxoproline  (cytosol)
Subsystem: Membrane Metabolism

1. Beta-glucuronidase (tryptophanyl)
   H2O + Tryptophanyl-beta-D-glucuronide -> D-Glucuronate + H+ + L-Tryptophan  (cytosol)
2. Glucuronosyltransferase (tryptophanyl)
   L-Tryptophan + UDP-D-glucuronate <-> UDP + Tryptophanyl-beta-D-glucuronide  (cytosol)
Subsystem: Galactose metabolism

1. 4-aminobutyrate/glutamate antiport
   4-Aminobutanoate [cytosol] + L-Glutamate [extracellular space] <-> L-Glutamate [cytosol] + 4-Aminobutanoate [extracellular space]
Subsystem: Putative Transporters

1. Glycolate dehydrogenase (NAD), EC 1.1.1.79
   Glyoxylate + H+ + NADH -> Glycolate + NAD+  (cytosol)
   Genes: WP_058239534.1
2. Glycolate dehydrogenase (NADP), EC 1.1.1.79
   Glyoxylate + H+ + NADPH -> Glycolate + NADP+  (cytosol)
   Genes: WP_058239534.1
Subsystem: Glyoxylate Metabolism

1. Glyoxalase I; Ni-dependent, EC 4.4.1.5
   (R)-S-Lactoylglutathione <-> Reduced glutathione + Methylglyoxal  (cytosol)
Subsystem: Calvin cycle/Pentose phosphate pathway

1. Gnnuc, EC 3.2.2.8
   Guanosine + H2O -> Guanine + D-Ribose  (cytosol)
   Genes: WP_058240834.1
Subsystem: Purine metabolism

1. Hydroxymethylglutaryl-CoA lyase, EC 4.1.3.4
   Hydroxymethylglutaryl CoA -> Acetoacetate + Acetyl-CoA  (cytosol)
   Genes: WP_058238059.1
Subsystem: Terpenoid backbone biosynthesis

1. B-ketoacyl synthetase (palmitate, n-C16:0), EC 2.3.1.85
   Acetyl-CoA + 20 H+ + 7 Malonyl-CoA + 14 NADPH -> 7 CO2 + 8 CoA + 6 H2O + Hexadecanoate (n-C16:0) + 14 NADP+  (cytosol)
   Genes: WP_058239170.1 and WP_058240913.1
Subsystem: Fatty acid elongation

1. Potassium transport out via proton antiport
   Potassium [cytosol] + H+ [extracellular space] -> H+ [cytosol] + Potassium [extracellular space]
   Genes: WP_058241493.1 or WP_058241494.1 or WP_058241495.1 or WP_058241497.1 or WP_058241498.1
Subsystem: Channel-type facilitator

1. Alpha glucosidase, EC 3.2.1.20
   H2O + Maltose -> 2 D-Glucose  (cytosol)
Subsystem: Starch and sucrose metabolism

1. Myo Inositol 1 phosphate synthase, EC 5.5.1.4
   D-Glucose 6-phosphate -> 1D-myo-Inositol 1-phosphate  (cytosol)
   Genes: WP_058238575.1 or WP_058238584.1 or WP_058239422.1
Subsystem: Inositol phosphate metabolism

1. Methylmalonate-semialdehyde dehydrogenase (propanol), EC 1.2.1.87
   CoA + NAD+ + Propanal <-> H+ + NADH + Propanoyl-CoA  (cytosol)
   Genes: WP_058240948.1
Subsystem: 1 2 Propanediol Catabolism

1. Methylmalonate-semialdehyde dehydrogenase (malonic semialdehyde), EC 1.2.1.27
   CoA + Malonate semialdehyde + NAD+ -> Acetyl-CoA + CO2 + NADH  (cytosol)
   Genes: WP_058239380.1 or WP_058240948.1
Subsystem: Inositol Metabolism

1. Ammomnium proton dissociation
   H+ + Ammonia <-> Ammonium  (cytosol)
   Genes: none (spontaneous)
Subsystem: Other

1. Nucleoside-triphosphatase (ATP), EC 3.6.4.9
   ATP + H2O -> ADP + H+ + Phosphate  (cytosol)
   Genes: WP_058238852.1 or WP_058239291.1 or WP_058239545.1
2. ATP maintenance requirement, EC 3.6.1.15, 3.6.1.3, 3.6.1.5
   ATP + H2O -> ADP + H+ + Phosphate  (cytosol)
   Genes: none (spontaneous)
Subsystem: Biomass and maintenance functions

1. 5-Oxoproline amidohydrolase (ATP-hydrolysing) (ir), EC 3.5.2.9
   ATP + 2 H2O + 5-Oxoproline -> ADP + L-Glutamate + H+ + Phosphate  (cytosol)
   Genes: WP_058239264.1 or WP_058241364.1
Subsystem: Glutathione metabolism

1. Pyruvate dehydrogenase (lipoamide), EC 1.2.4.1
   H+ + Pyruvate + Lipoamide -> CO2 + S-Acetyldihydrolipoamide  (cytosol)
   Genes: WP_058240497.1 or WP_058240642.1
2. Pyruvate dehydrogenase (dihydrolipoamide) reversible, EC 2.3.1.12
   CoA + S-Acetyldihydrolipoamide <-> Acetyl-CoA + Dihydrolipoamide  (cytosol)
   Genes: WP_058240496.1
Subsystem: Gluconeogenesis

1. Polyphosphate kinase
   ATP + Diphosphate -> ADP + Inorganic triphosphate  (cytosol)
   Genes: WP_058240023.1 or WP_058240302.1
2. Polyphosphate kinase
   ATP + Phosphate -> ADP + Diphosphate  (cytosol)
   Genes: WP_058240302.1
Subsystem: Respiration

1. Pyridoxine oxidase, EC 1.4.3.5
   O2 + Pyridoxine -> Hydrogen peroxide + Pyridoxal  (cytosol)
   Genes: WP_058241509.1
Subsystem: Vitamin B6 metabolism

1. Pyridoxal oxidase, EC 1.4.3.5
   2 Hydrogen peroxide + Pyridoxamine -> 2 H2O + Ammonium + 0.5 O2 + Pyridoxal  (cytosol)
   Genes: WP_058241509.1
Subsystem: Pyridoxine Metabolism

1. Ribitol transport in via proton symporter
   H+ [extracellular space] + Ribitol [extracellular space] -> H+ [cytosol] + Ribitol [cytosol]
2. Ribitol dehydrogenase, EC 1.1.1.56
   NAD+ + Ribitol <-> H+ + NADH + D-Ribulose  (cytosol)
   Genes: WP_058238958.1 or WP_058241368.1
Subsystem: Pentose and glucuronate interconversions

1. Serine-pyruvate aminotransferase, EC 2.6.1.51
   Pyruvate + L-Serine <-> L-Alanine + Hydroxypyruvate  (cytosol)
   Genes: WP_058239839.1
Subsystem: Alanine, aspartate and glutamate metabolism

1. Succinyl-coA reductase (NADPH), EC 1.2.1.76
   H+ + NADPH + Succinyl-CoA <-> CoA + NADP+ + Succinic semialdehyde  (cytosol)
   Genes: WP_058239810.1
Subsystem: Oxidoreduction of electron transfer metabolites

1. Hydrogen peroxide reductase (thioredoxin), EC 1.11.1.16
   Hydrogen peroxide + Reduced thioredoxin -> 2 H2O + Oxidized thioredoxin  (cytosol)
   Genes: (WP_058238755.1 and WP_058240636.1) or (WP_058240636.1 and WP_058241583.1)
Subsystem: Cofactor and Prosthetic Group Metabolism

1. Tryptophan transaminase, EC 2.6.1.27
   2-Oxoglutarate + L-Tryptophan <-> L-Glutamate + Indolepyruvate  (cytosol)
   Genes: WP_058238198.1 or WP_058238411.1 or WP_058239966.1 or WP_058241015.1 or WP_058241156.1 or WP_058241504.1
Subsystem: Tryptophan metabolism

1. Urease, EC 3.5.1.5
   2 H+ + H2O + Urea -> CO2 + 2 Ammonium  (cytosol)
   Genes: WP_058241167.1 and WP_058241169.1 and WP_058241170.1
Subsystem: UREA CYCLE

1. Urea transport via ABC system (periplasm)
   ATP [cytosol] + H2O [cytosol] + Urea [periplasm] -> ADP [cytosol] + H+ [cytosol] + Phosphate [cytosol] + Urea [cytosol]
   Genes: WP_058238113.1 and WP_058238114.1 and WP_058238115.1 and WP_058238155.1 and WP_058240909.1
Subsystem: Transport, ABC system